Organism: Setaria italica
Source: MapMan bin assignment (PLAZA 5.0)

Component SF3A1 (1):
Seita.5G243700

Component SF3A2 (1):
Seita.9G455700

Component SF3A3 (1):
Seita.5G272600

MapMan bin: RNA processing > pre-mRNA splicing > U2-type-intron-specific major spliceosome > U2 small nuclear ribonucleoprotein particle (snRNP) > splicing factor 3A complex
Identifier: 16.2.1.2.3
Parent bin: RNA processing > pre-mRNA splicing > U2-type-intron-specific major spliceosome > U2 small nuclear ribonucleoprotein particle (snRNP)
Child terms with annotated genes: RNA processing > pre-mRNA splicing > U2-type-intron-specific major spliceosome > U2 small nuclear ribonucleoprotein particle (snRNP) > splicing factor 3A complex > component SF3A1 (1); RNA processing > pre-mRNA splicing > U2-type-intron-specific major spliceosome > U2 small nuclear ribonucleoprotein particle (snRNP) > splicing factor 3A complex > component SF3A2 (1); RNA processing > pre-mRNA splicing > U2-type-intron-specific major spliceosome > U2 small nuclear ribonucleoprotein particle (snRNP) > splicing factor 3A complex > component SF3A3 (1)
